A KEGG organism pathway
Organism: Paracoccus aminovorans (Prokaryotes > Bacteria > Alphaproteobacteria > Paracoccus)
The steps and any description are KEGG's general ones. This genome's genes are matched to them by orthology.

Reactions
Ubiquinone + NADH + H+ => Ubiquinol + NAD+. Ubiquinone + NADH + H+ + 4 H+ <=> Ubiquinol + NAD+ + 4 H+ (R11945, EC 7.1.1.2). Catalysed by NADH-quinone oxidoreductase subunit A: nuoA (JCM7685_0853); NADH-quinone oxidoreductase subunit B: nuoB (JCM7685_0854); NADH-quinone oxidoreductase subunit C: nuoC (JCM7685_0855).

This pathway is Oxidative phosphorylation - Paracoccus aminovorans.
KEGG pathway pamn00190
Class: Metabolism > Energy metabolism

Modules complete in this genome
Cytochrome c oxidase, cbb3-type (M00156)
NADH:quinone oxidoreductase, prokaryotes (M00144)
Succinate dehydrogenase, prokaryotes (M00149)
Cytochrome c oxidase, prokaryotes (M00155)
Cytochrome o ubiquinol oxidase (M00417)
F-type ATPase, prokaryotes and chloroplasts (M00157)
